Naa50
Organism: Mus musculus (translated from human by orthology)
Evidence: text mining, prediction, high-throughput screens or automatic expansion of pathway diagrams; not curated as such by hand
Identifier: Q6PGB6
Protein name: N-alpha-acetyltransferase 50

Text-mined or predicted regulation:
1. Transcription factors without a cited paper, each regulates transcription of Naa50: Cebpa, Ctcf, E2f4, Mitf, Tfap2c [PAZAR, DoRothEA confidence D]; E2f1 [ENCODE-proximal]; Nr2c2 [JASPAR, ReMap, DoRothEA confidence C]